Organism: Mucilaginibacter pedocola. Proteins placed by automatic annotation (unreviewed entries).

Member: glutathione gamma-glutamate hydrolase (EC 3.4.19.13); gamma-glutamyltransferase (EC 2.3.2.2). Genes: BC343_11410 (A0A1S9PCR5)
  an S-substituted glutathione + H2O = an S-substituted L-cysteinylglycine + L-glutamate [RHEA:59468]
  glutathione + H2O = L-cysteinylglycine + L-glutamate [RHEA:28807]
  an N-terminal (5-L-glutamyl)-[peptide] + an alpha-amino acid = 5-L-glutamyl amino acid + an N-terminal L-alpha-aminoacyl-[peptide] [RHEA:23904]

Pathway: glutathione metabolism (sulfur metabolism) in Mucilaginibacter pedocola.
